Phospholipid metabolism in Streptomyces alboflavus

Class: Lipid metabolism. Proteins placed by automatic annotation (unreviewed entries).

Other members. Genes: SMD44_01399 (A0A1Z1W6E0)
